Pathway: Phosphotransferase system (PTS) - Baekduia soli
KEGG pathway bsol02060
Organism: Baekduia soli (Prokaryotes > Bacteria > Actinomycetota > Baekduia)
The steps and any description are KEGG's general ones. This genome's genes are matched to them by orthology.
Class: Environmental Information Processing > Membrane transport

Interactions and regulation (reference wiring, genes placed by orthology)
  FSW04_21790 [fruK] is linked to beta-D-Fructose 1,6-bisphosphate (relation type not given).

Genes
  FSW04_25100: hypothetical protein [K08483; EC 2.7.3.9]
  FSW04_21790: 1-phosphofructokinase family hexose kinase [K00882; EC 2.7.1.56]
